Pathway: Pentose and glucuronate interconversions - Cynara cardunculus var. scolymus (artichoke)
KEGG pathway ccav00040
Organism: Cynara cardunculus var. scolymus (artichoke) (Eukaryotes > Plants > Eudicots > Daisy family)
Derived from the reference map by orthology, which does not show that the pathway is active here.
Class: Metabolism > Carbohydrate metabolism

Pectin degradation (module M00081, complete in this genome):
Step 1: Pectin => Pectate. Pectin + n H2O <=> n Methanol + Pectate (R02362, EC 3.1.1.11). Catalysed by pectinesterase: LOC112506367 (112506367), LOC112506908 (112506908), LOC112507541 (112507541), LOC112505699 (112505699), LOC112509649 (112509649), LOC112508658 (112508658), LOC112501069 (112501069), LOC112502816 (112502816), LOC112505354 (112505354), LOC112508025 (112508025), LOC112516757 (112516757), LOC112526041 (112526041), LOC112518012 (112518012), LOC112528360 (112528360), LOC112529361 (112529361), LOC112517031 (112517031), LOC112526476 (112526476), LOC112515428 (112515428), LOC112517100 (112517100), LOC112522286 (112522286), LOC112511006 (112511006), LOC112516311 (112516311), LOC112513272 (112513272), LOC112516534 (112516534), LOC112528085 (112528085), LOC112529175 (112529175), LOC112528664 (112528664), LOC112513172 (112513172), LOC112517655 (112517655), LOC112517656 (112517656), LOC112517657 (112517657), LOC112524897 (112524897), LOC112517789 (112517789), LOC112517797 (112517797).
Step 2: Pectate => Digalacturonate. Pectate + H2O <=> Digalacturonate + Pectate (R02360, EC 3.2.1.15). Catalysed by polygalacturonase: 112505904, 112505063, 112505320, 112506689, 112520101, 112516894, 112520216, 112520416, 112520446, 112519675, 112521701, 112521711, 112521712, 112521713, 112520874, 112516355, 112519714, 112515617.
Step 3: Digalacturonate => D-Galacturonate. Digalacturonate + H2O <=> 2 D-Galacturonate (R07413, EC 3.2.1.67). Catalysed by galacturan 1,4-alpha-galacturonidase: LOC112509153 (112509153), LOC112500471 (112500471), LOC112506313 (112506313), LOC112506315 (112506315), LOC112516326 (112516326), LOC112523307 (112523307).

UDP-GlcA biosynthesis, myo-inositol => GlcA => UDP-GlcA (module M00994, complete in this genome):
Step 1: myo-Inositol => D-Glucuronate. myo-Inositol + Oxygen <=> D-Glucuronate + H2O (R01184, EC 1.13.99.1). Catalysed by inositol oxygenase: 112506568, 112509358.
Step 2: D-Glucuronate <=> D-Glucuronate 1-phosphate. ATP + D-Glucuronate <=> ADP + D-Glucuronate 1-phosphate (R01476, EC 2.7.1.43). Catalysed by glucuronokinase: 112513805.
Step 3: D-Glucuronate 1-phosphate <=> UDP-glucuronate. UTP + D-Glucuronate 1-phosphate <=> Diphosphate + UDP-glucuronate (R01381, EC 2.7.7.64). Catalysed by UDP-sugar pyrophosphorylase: 112523107, 112522223.

Further reactions:
UDP-glucose <=> UDP-glucuronate. UDP-glucose + H2O + 2 NAD+ <=> UDP-glucuronate + 2 NADH + 2 H+ (R00286, EC 1.1.1.22). Catalysed by UDPglucose 6-dehydrogenase: LOC112509589 (112509589), LOC112508450 (112508450), LOC112511439 (112511439), LOC112515289 (112515289), LOC112513351 (112513351), LOC112528039 (112528039).
D-Glucuronate <=> L-Gulonate. L-Gulonate + NADP+ <=> D-Glucuronate + NADPH + H+ (R01481, EC 1.1.1.2). Catalysed by alcohol dehydrogenase (NADP+): LOC112506494 (112506494), LOC112513353 (112513353), LOC112523143 (112523143), LOC112527663 (112527663), LOC112518354 (112518354).
Xylitol <=> D-Xylulose. Xylitol + NAD+ <=> D-Xylulose + NADH + H+ (R01896, EC 1.1.1.14). Catalysed by L-iditol 2-dehydrogenase: 112528250, 112522796.
D-Xylulose <=> D-Xylulose 5-phosphate. ATP + D-Xylulose <=> ADP + D-Xylulose 5-phosphate (R01639, EC 2.7.1.17). Catalysed by xylulokinase: LOC112503083 (112503083).
D-Glucose 1-phosphate => UDP-glucose. UTP + D-Glucose 1-phosphate <=> Diphosphate + UDP-glucose (R00289, EC 2.7.7.64, 2.7.7.9). Catalysed by UTP--glucose-1-phosphate uridylyltransferase: 112512053, 112515292; UDP-sugar pyrophosphorylase: 112523107, 112522223.
D-Xylose <=> D-Xylulose (R01432, EC 5.3.1.5). Catalysed by xylose isomerase: 112506614.
Pectate => D-Galacturonate. Pectate + H2O <=> D-Galacturonate + Pectate (R01982, EC 3.2.1.15, 3.2.1.67). Catalysed by polygalacturonase: 112505904, 112505063, 112505320, 112506689, 112520101, 112516894, 112520216, 112520416, 112520446, 112519675, 112521701, 112521711, 112521712, 112521713, 112520874, 112516355, 112519714, 112515617; galacturan 1,4-alpha-galacturonidase: LOC112509153, LOC112500471, LOC112506313, LOC112506315, LOC112516326, LOC112523307.
Pectate => 4-(4-Deoxy-alpha-D-gluc-4-enuronosyl)-D-galacturonate. Pectate <=> 4-(4-Deoxy-alpha-D-gluc-4-enuronosyl)-D-galacturonate + Pectate (R02361, EC 4.2.2.2). Catalysed by pectate lyase: LOC112506559 (112506559), LOC112508802 (112508802), LOC112503574 (112503574), LOC112519907 (112519907), LOC112521149 (112521149), LOC112517918 (112517918), LOC112518984 (112518984), LOC112525133 (112525133), LOC112510810 (112510810), LOC112521241 (112521241), LOC112524291 (112524291), LOC112528487 (112528487), LOC112528488 (112528488), LOC112513018 (112513018), LOC112513054 (112513054), LOC112519294 (112519294), LOC112524444 (112524444), LOC112514543 (112514543), LOC112510920 (112510920), LOC112514071 (112514071).
D-Ribulose 5-phosphate <=> D-Xylulose 5-phosphate (R01529, EC 5.1.3.1). Catalysed by ribulose-phosphate 3-epimerase: 112513841, 112515290, 112511092.
D-Ribulose <=> D-Ribulose 5-phosphate. ATP + D-Ribulose <=> ADP + D-Ribulose 5-phosphate (R01526, EC 2.7.1.47). Catalysed by D-ribulokinase: 112500180; D-ribulokinase: 112528507.

Modules complete in this genome:
Pectin degradation (M00081)
UDP-GlcA biosynthesis, myo-inositol => GlcA => UDP-GlcA (M00994)
